mTOR signaling pathway - Oxyura jamaicensis (ruddy duck)
KEGG pathway oja04150
Organism: Oxyura jamaicensis (ruddy duck) (Eukaryotes > Animals > Birds > Anseriformes)
Projected from a reference pathway through KEGG orthologs, so not all of it need apply to this organism.
Only part of this genome's gene assignments is listed here.
Class: Environmental Information Processing > Signal transduction

Interactions and regulation (reference wiring, genes placed by orthology):
  L-Arginine inhibits CASTOR1.
  CASTOR1 inhibits MIOS group (MIOS, SEH1L, WDR24, WDR59, SEC13).
  CASTOR1 binds CASTOR2.
  MIOS group inhibits DEPDC5/NPRL3.
  DEPDC5/NPRL3 inhibits 118166287 [RRAGA_B].
  118166287 [RRAGA_B] binds RRAGD/RRAGC.
  AMP activates PRKAA1/PRKAA2.
  PRKAA1/PRKAA2 activates the complex of TSC1/TSC2 + 118163093 [TBC1D7] by phosphorylation.
  PRKAA1/PRKAA2 inhibits MTOR by phosphorylation.
  The complex of TSC1/TSC2 + 118163093 [TBC1D7] inhibits RHEB.
  RHEB activates MTOR.
  MTOR binds MLST8, TELO2 and TTI1.
  MTOR activates CLIP1, GRB10, LPIN2/LPIN1/LPIN3 and RPS6KB2/RPS6KB1 by phosphorylation.
  MTOR inhibits ULK1/ULK2 and EIF4EBP1 by phosphorylation.
  TELO2 binds TTI1.
  RPS6KB2/RPS6KB1 activates EIF4B and RPS6 by phosphorylation.
  The complex of STK11 + STRADA/STRADB + CAB39L/CAB39 activates PRKAA1/PRKAA2 by phosphorylation.
  SLC38A9 activates LAMTOR2/LAMTOR3.
  LAMTOR2/LAMTOR3 activates the complex of 118166287 [RRAGA_B] + RRAGD/RRAGC.
  The complex of 118166287 [RRAGA_B] + RRAGD/RRAGC activates MTOR.
  ATP6V1A group (ATP6V1A, ATP6V1B1, ATP6V1B2, ATP6V1C1, ATP6V1C2, ATP6V1D, ATP6V1E1, ATP6V1G3, ATP6V1G1, ATP6V1H) activates LAMTOR2/LAMTOR3.
  FNIP1/FNIP2 activates the complex of 118166287 [RRAGA_B] + RRAGD/RRAGC.
  SKP2 inhibits 118166287 [RRAGA_B] by ubiquitination.
  RNF152 inhibits 118166287 [RRAGA_B] by ubiquitination.
  WNT1 group (WNT1, WNT2, WNT2B, WNT4, WNT5A, WNT5B, WNT6, WNT7A, WNT10A, WNT11, WNT16, 118160650 [WNT4], 118165422 [WNT11]) activates the complex of FZD1 group (FZD1, FZD7, FZD2, FZD3, FZD4, FZD8, FZD5, FZD6, FZD10, FZD9) + LRP6/LRP5.
  The complex of FZD1 group + LRP6/LRP5 activates DVL3/DVL1.
  DVL3/DVL1 inhibits GSK3B.
  GSK3B activates the complex of TSC1/TSC2 + 118163093 [TBC1D7] by phosphorylation.
  FZD1 group binds LRP6/LRP5.
  118160201 [TNFRSF1A] activates IKBKB.
  IKBKB inhibits the complex of TSC1/TSC2 + 118163093 [TBC1D7] by phosphorylation.
  DEPTOR/118176863 [DEPTOR] inhibits MTOR.
  PTEN inhibits Phosphatidylinositol-3,4,5-trisphosphate by phosphorylation.
  Phosphatidylinositol-3,4,5-trisphosphate activates PDPK1.
  CHUK activates MTOR by phosphorylation.
  MTOR binds RICTOR/118157782 [RICTOR].
  MTOR activates RHOA, PRKCA/PRKCB and 118164105 [SGK1] by phosphorylation.
  RICTOR/118157782 [RICTOR] binds MAPKAP1 and PRR5/PRR5L.
  IGF1/INS activates IGF1R/INSR.
  IGF1R/INSR activates GRB2 and IRS1.
  GRB2 activates SOS1/SOS2.
  SOS1/SOS2 activates HRAS/KRAS/NRAS.
  HRAS/KRAS/NRAS activates BRAF/RAF1.
  BRAF/RAF1 activates MAP2K1/MAP2K2 by phosphorylation.
  MAP2K1/MAP2K2 activates MAPK1 by phosphorylation.
  MAPK1 activates RPS6KA3 group (RPS6KA3, RPS6KA2, RPS6KA6, RPS6KA1) by phosphorylation.
  MAPK1 inhibits the complex of TSC1/TSC2 + 118163093 [TBC1D7] by phosphorylation.
  RPS6KA3 group inhibits the complex of TSC1/TSC2 + 118163093 [TBC1D7] by phosphorylation.
  IRS1 activates PIK3CA group (PIK3CA, PIK3CB, PIK3CD, PIK3R1, PIK3R2, 118170375 [PIK3R1_2_3]) by phosphorylation.
  PIK3CA group activates Phosphatidylinositol-3,4,5-trisphosphate.
  PIK3CA group activates MTOR by phosphorylation.
  GRB10 inhibits IGF1R/INSR.
  RPS6KB2/RPS6KB1 inhibits IRS1 by phosphorylation.

Genes:
  WNT2 (118178458): wingless-type MMTV integration site family, member 2 [K00182]
  WNT2B (118178620): wingless-type MMTV integration site family, member 2 [K00182]
  118160650: wingless-type MMTV integration site family, member 4 [K00408]
  WNT4 (118177244): wingless-type MMTV integration site family, member 4 [K00408]
  WNT5A (118173396): wingless-type MMTV integration site family, member 5 [K00444]
  WNT5B (118177794): wingless-type MMTV integration site family, member 5 [K00444]
  WNT6 (118169721): wingless-type MMTV integration site family, member 6 [K00445]
  WNT7A (118173228): wingless-type MMTV integration site family, member 7 [K00572]
  PIK3CA (118171193): phosphatidylinositol-4,5-bisphosphate 3-kinase catalytic subunit alpha/beta/delta [K00922; EC 2.7.1.153]
  PIK3CB (118171404): phosphatidylinositol-4,5-bisphosphate 3-kinase catalytic subunit alpha/beta/delta [K00922; EC 2.7.1.153]
  PIK3CD (118177018): phosphatidylinositol-4,5-bisphosphate 3-kinase catalytic subunit alpha/beta/delta [K00922; EC 2.7.1.153]
  PTEN (118169436): phosphatidylinositol-3,4,5-trisphosphate 3-phosphatase and dual-specificity protein phosphatase PTEN [K01110; EC 3.1.3.16, 3.1.3.48, 3.1.3.67]
  WNT10A (118169723): wingless-type MMTV integration site family, member 10 [K01357]
  118165422: wingless-type MMTV integration site family, member 11 [K01384]
  WNT11 (118169347): wingless-type MMTV integration site family, member 11 [K01384]
  WNT16 (118160674): wingless-type MMTV integration site family, member 16 [K01558]
  ATP6V1H (118162193): V-type H+-transporting ATPase subunit H [K02144]
  ATP6V1A (118160107): V-type H+-transporting ATPase subunit A [K02145; EC 7.1.2.2]
  ATP6V1B1 (118166720): V-type H+-transporting ATPase subunit B [K02147]
  ATP6V1B2 (118177415): V-type H+-transporting ATPase subunit B [K02147]
  ATP6V1C1 (118162365): V-type H+-transporting ATPase subunit C [K02148]
  ATP6V1C2 (118164357): V-type H+-transporting ATPase subunit C [K02148]
  ATP6V1D (118167765): V-type H+-transporting ATPase subunit D [K02149]
  ATP6V1E1 (118178095): V-type H+-transporting ATPase subunit E [K02150]
  ATP6V1G3 (118170903): V-type H+-transporting ATPase subunit G [K02152]
  ATP6V1G1 (118175469): V-type H+-transporting ATPase subunit G [K02152]
  FZD2 (118158399): frizzled 2 [K02235]
  FZD3 (118164574): frizzled 3 [K02329]
  DVL3 (118171249): segment polarity protein dishevelled [K02353]
  DVL1 (118177166): segment polarity protein dishevelled [K02353]
  FZD4 (118168661): frizzled 4 [K02354]
  FZD8 (118162264): frizzled 5/8 [K02375]
  FZD5 (118170260): frizzled 5/8 [K02375]
  FZD6 (118162269): frizzled 6 [K02376]
  FZD1 (118162960): frizzled 1/7 [K02432]
  FZD7 (118170228): frizzled 1/7 [K02432]
  PIK3R1 (118155673): phosphoinositide-3-kinase regulatory subunit alpha/beta/delta [K02649]
  118170375: phosphoinositide-3-kinase regulatory subunit alpha/beta/delta [K02649]
  PIK3R2 (118179019): phosphoinositide-3-kinase regulatory subunit alpha/beta/delta [K02649]
  PRKCA (118175962): classical protein kinase C alpha type [K02677; EC 2.7.11.13]
  HRAS (118168008): GTPase HRas [K02833]
  FZD10 (118174988): frizzled 9/10 [K02842]
  FZD9 (118176425): frizzled 9/10 [K02842]
  RPS6 (118156046): small subunit ribosomal protein S6e [K02991]
  LRP6 (118155450): low density lipoprotein receptor-related protein 5/6 [K03068]
  LRP5 (118167742): low density lipoprotein receptor-related protein 5/6 [K03068]
  GSK3B (118160225): glycogen synthase kinase 3 beta [K03083; EC 2.7.11.26]
  SOS1 (118163963): son of sevenless [K03099]
  SOS2 (118167758): son of sevenless [K03099]
  118160201: tumor necrosis factor receptor superfamily member 1A [K03158]
  WNT1 (118158572): wingless-type MMTV integration site family, member 1 [K03209]
  EIF4B (118160045): translation initiation factor 4B [K03258]
  SKP2 (118155853): F-box and leucine-rich repeat protein 1 (S-phase kinase-associated protein 2) [K03875]
  GRB2 (118175756): growth factor receptor-bound protein 2 [K04364]
  BRAF (118176068): B-Raf proto-oncogene serine/threonine-protein kinase [K04365; EC 2.7.11.1]
  RAF1 (118173461): RAF proto-oncogene serine/threonine-protein kinase [K04366; EC 2.7.11.1]
  MAP2K1 (118172413): mitogen-activated protein kinase kinase 1 [K04368; EC 2.7.12.2]
  MAP2K2 (118155422): mitogen-activated protein kinase kinase 2 [K04369; EC 2.7.12.2]
  LAMTOR3 (118165795): ragulator complex protein LAMTOR3 [K04370]
  MAPK1 (118174807): mitogen-activated protein kinase 1/3 [K04371; EC 2.7.11.24]
  RPS6KA3 (118163687): ribosomal protein S6 kinase alpha-1/2/3/6 [K04373; EC 2.7.11.1]
  RPS6KA2 (118163855): ribosomal protein S6 kinase alpha-1/2/3/6 [K04373; EC 2.7.11.1]
  RPS6KA6 (118166083): ribosomal protein S6 kinase alpha-1/2/3/6 [K04373; EC 2.7.11.1]
  RPS6KA1 (118177681): ribosomal protein S6 kinase alpha-1/2/3/6 [K04373; EC 2.7.11.1]
  CHUK (118168984): inhibitor of nuclear factor kappa-B kinase subunit alpha [K04467; EC 2.7.11.10]
  RHOA (118173077): Ras homolog gene family, member A [K04513]
  INS (118167491): insulin [K04526]
  INSR (118179013): insulin receptor [K04527; EC 2.7.10.1]
  RPS6KB2 (118157289): ribosomal protein S6 kinase beta [K04688; EC 2.7.11.1]
  RPS6KB1 (118176254): ribosomal protein S6 kinase beta [K04688; EC 2.7.11.1]
  IGF1R (118172341): insulin-like growth factor 1 receptor [K05087; EC 2.7.10.1]
  IGF1 (118175517): insulin-like growth factor 1 [K05459]
  PDPK1 (118174146): 3-phosphoinositide dependent protein kinase-1 [K06276; EC 2.7.11.1]
  PRKAA1 (118155777): 5'-AMP-activated protein kinase, catalytic alpha subunit [K07198; EC 2.7.11.31]
  PRKAA2 (118170745): 5'-AMP-activated protein kinase, catalytic alpha subunit [K07198; EC 2.7.11.31]
  MTOR (118177027): serine/threonine-protein kinase mTOR [K07203; EC 2.7.11.1]
  EIF4EBP1 (118177432): eukaryotic translation initiation factor 4E binding protein 1 [K07205]
  TSC1 (118175471): tuberous sclerosis 1 [K07206]
  TSC2 (118174608): tuberous sclerosis 2 [K07207]
  RHEB (118162787): Ras homolog enriched in brain [K07208]
  IKBKB (118177533): inhibitor of nuclear factor kappa-B kinase subunit beta [K07209; EC 2.7.11.10]
  STK11 (118179233): serine/threonine-protein kinase 11 [K07298; EC 2.7.11.1]
  KRAS (118156741): GTPase KRas [K07827]
  NRAS (118178371): GTPase NRas [K07828]
  MLST8 (118174617): target of rapamycin complex subunit LST8 [K08266]
  RICTOR (118155722): rapamycin-insensitive companion of mTOR [K08267]
  118157782: rapamycin-insensitive companion of mTOR [K08267]
  ULK2 (118176075): serine/threonine-protein kinase ULK2 [K08269; EC 2.7.11.1]
  STRADA (118178903): STE20-related kinase adapter protein alpha [K08271]
  CAB39L (118165211): calcium binding protein 39 [K08272]
  CAB39 (118171424): calcium binding protein 39 [K08272]
  CLIP1 (118175148): CAP-Gly domain-containing linker protein 1 [K10421]
  TELO2 (118174469): telomere length regulation protein [K11137]
  118164105: serum/glucocorticoid-regulated kinase 1 [K13302; EC 2.7.11.1]
  SLC7A5 (118172713): solute carrier family 7 (L-type amino acid transporter), member 5 [K13780]
  SEC13 (118173041): protein transport protein SEC13 [K14004]
  SEH1L (118161851): nucleoporin SEH1 [K14299]
  SLC38A9 (118156325): solute carrier family 38 (sodium-coupled neutral amino acid transporter), member 9 [K14995]
  RNF152 (118162562): E3 ubiquitin-protein ligase RNF152 [K15705; EC 2.3.2.27]
  LPIN2 (118161629): phosphatidate phosphatase LPIN [K15728; EC 3.1.3.4]
  LPIN1 (118163792): phosphatidate phosphatase LPIN [K15728; EC 3.1.3.4]
  LPIN3 (118176486): phosphatidate phosphatase LPIN [K15728; EC 3.1.3.4]
  IRS1 (118171475): insulin receptor substrate 1 [K16172]
  118166287: Ras-related GTP-binding protein A/B [K16185]
  RRAGD (118163542): Ras-related GTP-binding protein C/D [K16186]
  RRAGC (118177649): Ras-related GTP-binding protein C/D [K16186]
  STRADB (118170098): STE20-related kinase adapter protein beta [K17532]
  PRKCB (118174186): classical protein kinase C beta type [K19662; EC 2.7.11.13]
  GRB10 (118161284): growth factor receptor-bound protein 10 [K20064]
  118163093: TBC1 domain family member 7 [K20396]
  LAMTOR2 (118178156): ragulator complex protein LAMTOR2 [K20398]
  FNIP1 (118173828): folliculin-interacting protein 1 [K20400]
  FNIP2 (118166757): folliculin-interacting protein 2 [K20401]
  DEPTOR (118162085): DEP domain-containing mTOR-interacting protein [K20402]
  118176863: DEP domain-containing mTOR-interacting protein [K20402]
  TTI1 (118176669): TELO2-interacting protein 1 [K20403]
  DEPDC5 (118174711): SEA/GATOR complex protein SEA1/DEPDC5 [K20404]
  NPRL3 (118174488): nitrogen permease regulator 3 [K20406]
  MIOS (118161597): SEA/GATOR complex protein SEA4/MIOS [K20407]
  WDR24 (118157920): SEA/GATOR complex protein SEA2/WDR24 [K20408]
  WDR59 (118172765): SEA/GATOR complex protein SEA3/WDR59 [K20409]
  MAPKAP1 (118175402): target of rapamycin complex 2 subunit MAPKAP1/AVO1 [K20410]
  PRR5 (118156249): proline-rich protein 5 [K20411]
  PRR5L (118167520): proline-rich protein 5 [K20411]
  ULK1 (118174789): serine/threonine-protein kinase ULK1 [K21357; EC 2.7.11.1]
  CASTOR1 (118174975): cytosolic arginine sensor for mTORC1 subunit 1 [K23080]
  CASTOR2 (118176110): cytosolic arginine sensor for mTORC1 subunit 2 [K23081]
